One subsystem of EMBL GEMs Nocardia tenerifensis NBRC 101015, a genome-scale metabolic model of Nocardia tenerifensis NBRC 101015: 6 reactions and 8 genes.
The model file names no subsystems; reactions are grouped by the subsystem or pathway that their identifiers have in BiGG, VMH, KEGG or MetaCyc, so a group may be only a fragment of its pathway.

- L-Lysine + O2 -> CO2 + H+ + H2O + 5-Aminopentanamide in the cytosol. Lysine oxygenase (EC 1.13.12.2), encoded by WP_040743428.1.
- H2O + 5-Aminopentanamide -> 5-Aminopentanoate + Ammonia in the cytosol. APENTAMAH (EC 3.5.1.30), encoded by WP_051187117.1.
- 2-Oxoglutarate + 5-Aminopentanoate <-> L-Glutamate + 5-Oxopentanoate in the cytosol. 5-aminopentanoate:2-oxoglutarate aminotransferase (EC 2.6.1.48), encoded by WP_040737172.1 or WP_040742318.1.
- H2O + NAD+ + 5-Oxopentanoate -> 2 H+ + NADH + Glutarate in the cytosol. Glutarate-semialdehyde:NAD+ oxidoreductase (EC 1.2.1.20), encoded by WP_011206895.1 or WP_040735843.1 or WP_040739066.1.
- ATP + CoA + Glutarate -> ADP + Phosphate + Glutaryl-CoA in the cytosol. Glutaryl-CoA synthetase (EC 6.2.1.6), no gene assigned.
- FAD + H+ + Glutaryl-CoA -> Crotonoyl-CoA + CO2 + FADH2 in the cytosol. Glutaryl-CoA dehydrogenase (citosol) (EC 1.3.99.7), encoded by WP_040738757.1.

Subsystem: Lysine metabolism